MapMan bin: Phytohormone action > signalling peptides > NCRP (non-cysteine-rich-peptide) category > TDL-peptide activity > TDL-peptide receptor (EMS1/MSP1)
Species: Avicennia marina
Database: MapMan bin assignment (PLAZA 5.0)
Identifier: 11.10.1.7.2
Parent bin: Phytohormone action > signalling peptides > NCRP (non-cysteine-rich-peptide) category > TDL-peptide activity

Genes assigned to this bin (2):
- MSTRG.27127
- MSTRG.8751
